Organism: Pseudidiomarina woesei. Proteins placed by automatic annotation (unreviewed entries).

Sub-pathway: L-histidine from 5-phospho-alpha-D-ribose 1-diphosphate
Step 1 of 9: ATP phosphoribosyltransferase (EC 2.4.2.17). Genes: hisG (Ga0061064_0502, A0A0K6GXE8)
  1-(5-phospho-beta-D-ribosyl)-ATP + diphosphate = 5-phospho-alpha-D-ribose 1-diphosphate + ATP [RHEA:18473]
Step 3 of 9: phosphoribosyl-AMP cyclohydrolase (EC 3.5.4.19); phosphoribosyl-ATP diphosphatase (EC 3.6.1.31). Genes: hisI (Ga0061064_0509, A0A0K6GXC0)
  1-(5-phospho-beta-D-ribosyl)-5'-AMP + H2O = 1-(5-phospho-beta-D-ribosyl)-5-[(5-phospho-beta-D-ribosylamino)methylideneamino]imidazole-4-carboxamide [RHEA:20049]
  1-(5-phospho-beta-D-ribosyl)-ATP + H2O = 1-(5-phospho-beta-D-ribosyl)-5'-AMP + diphosphate + H(+) [RHEA:22828]
Step 4 of 9: 1-(5-phosphoribosyl)-5-[(5-phosphoribosylamino)methylideneamino]imidazole-4-carboxamide isomerase (EC 5.3.1.16). Genes: hisA (Ga0061064_0507, A0A0K6GXF9)
  1-(5-phospho-beta-D-ribosyl)-5-[(5-phospho-beta-D-ribosylamino)methylideneamino]imidazole-4-carboxamide = 5-[(5-phospho-1-deoxy-D-ribulos-1-ylimino)methylamino]-1-(5-phospho-beta-D-ribosyl)imidazole-4-carboxamide [RHEA:15469]
Step 5 of 9: imidazole glycerol-phosphate synthase (EC 4.3.2.10). Genes: Ga0061064_0508 (A0A0K6GWZ0)
  5-[(5-phospho-1-deoxy-D-ribulos-1-ylimino)methylamino]-1-(5-phospho-beta-D-ribosyl)imidazole-4-carboxamide + L-glutamine = D-erythro-1-(imidazol-4-yl)glycerol 3-phosphate + 5-amino-1-(5-phospho-beta-D-ribosyl)imidazole-4-carboxamide + L-glutamate + H(+) [RHEA:24793]
Step 5 of 9: imidazole glycerol-phosphate synthase (EC 4.3.2.10); glutaminase (EC 3.5.1.2). Genes: hisH (Ga0061064_0506, A0A0K6GXN0)
  5-[(5-phospho-1-deoxy-D-ribulos-1-ylimino)methylamino]-1-(5-phospho-beta-D-ribosyl)imidazole-4-carboxamide + L-glutamine = D-erythro-1-(imidazol-4-yl)glycerol 3-phosphate + 5-amino-1-(5-phospho-beta-D-ribosyl)imidazole-4-carboxamide + L-glutamate + H(+) [RHEA:24793]
  L-glutamine + H2O = L-glutamate + NH4(+) [RHEA:15889]
Step 6 of 9: imidazoleglycerol-phosphate dehydratase (EC 4.2.1.19); histidinol-phosphatase (EC 3.1.3.15). Genes: hisB (Ga0061064_0505, A0A0K6GWZ2)
  D-erythro-1-(imidazol-4-yl)glycerol 3-phosphate = 3-(imidazol-4-yl)-2-oxopropyl phosphate + H2O [RHEA:11040]
  L-histidinol phosphate + H2O = L-histidinol + phosphate [RHEA:14465]
Step 7 of 9: histidinol-phosphate transaminase (EC 2.6.1.9). Genes: hisC (Ga0061064_0115, A0A0K6GVH4), hisC (Ga0061064_0504, A0A0K6GXB0)
  L-histidinol phosphate + 2-oxoglutarate = 3-(imidazol-4-yl)-2-oxopropyl phosphate + L-glutamate [RHEA:23744]
Step 9 of 9: histidinol dehydrogenase (EC 1.1.1.23). Genes: hisD (Ga0061064_0503, A0A0K6GWY0)
  L-histidinol + 2 NAD(+) + H2O = L-histidine + 2 NADH + 3 H(+) [RHEA:20641]

Pathway: L-histidine biosynthesis (amino-acid biosynthesis) in Pseudidiomarina woesei.
